TCA cycle in Marivita cryptomonadis CL SK44
Subsystem of EMBL GEMs Marivita cryptomonadis CL SK44, a genome-scale metabolic model of Marivita cryptomonadis CL SK44. It holds 3 reactions and 4 genes.
The model file names no subsystems; reactions are grouped by the subsystem or pathway that their identifiers have in BiGG, VMH, KEGG or MetaCyc, so a group may be only a fragment of its pathway.

- ATP + Bicarbonate + Pyruvate -> ADP + H+ + Oxaloacetate + Phosphate in the cytosol. Pyruvate carboxylase (EC 6.4.1.1), encoded by MCRY_RS09290 [WP_085629224_1].
- Nicotinamide adenine dinucleotide + Dihydrolipoamide -> H+ + Nicotinamide adenine dinucleotide - reduced + Lipoamide in the cytosol. Pyruvate dehydrogenase (dihydrolipoamide dehydrogenase) reversible (EC 1.8.1.4), encoded by lpdA [WP_085628040_1] or MCRY_RS04540 [WP_085628294_1].
- 2-Oxoglutarate + H+ + Lipoamide <-> CO2 + S Succinyldihydrolipoamide in the cytosol. Oxoglutarate dehydrogenase (lipoamide) (EC 1.2.4.2), encoded by MCRY_RS03280 [WP_085628044_1].